A KEGG organism pathway
Organism: Pseudomonas plecoglossicida (Prokaryotes > Bacteria > other Gammaproteobacteria > Pseudomonas)
The steps and any description are KEGG's general ones. This genome's genes are matched to them by orthology.

Interactions and regulation (reference wiring, genes placed by orthology)
- Key: -> activation, -| inhibition, => induced expression, =| repressed expression, --- binding, -+- dissociation, ..> indirect effect, -/- lost interaction, ... state change.
- the complex of RK21_05534 [chpC] + RK21_05531 [pilI] + RK21_05532 [pilJ] + RK21_05533 [chpA] -> RK21_05530 [pilH]; RK21_05529 [pilG] (phosphorylation)
- RK21_04593 [crp] =| RK21_00726 [flrA]
- RK21_03518 [sagS] -> RK21_00738 [hptB] (phosphorylation)
- RK21_00738 [hptB] -> RK21_00737 [hsbR] (phosphorylation)
- RK21_00737 [hsbR] -| RK21_00736 [hsbA] (phosphorylation)
- RK21_00736 [hsbA] -| RK21_00701 [flgM]
- RK21_00701 [flgM] -| RK21_00752 [fliA]
- RK21_00927 [two-component system, sensor histidine kinase] -> RK21_00738 [hptB] (phosphorylation)
- RK21_02624 [two-component system, sensor histidine kinase] -> RK21_00738 [hptB] (phosphorylation)
- RK21_05755 [ladS] -> RK21_03754 [barA]
- RK21_03754 [barA] -> RK21_01003 [uvrY]/RK21_02615 [uvrY] (phosphorylation)
- RK21_05794 [csrA] group (RK21_05794 [csrA], RK21_01318 [csrA], RK21_00682 [csrA], RK21_03656 [csrA]) =| RK21_01817 [impM] group (RK21_01817 [impM], RK21_01112 [impL], RK21_01816 [impL], RK21_01818 [impL], RK21_01820 [impJ], RK21_01814 [impA], RK21_01109 [impB], RK21_01827 [impB], RK21_01108 [impC], RK21_01826 [impC], RK21_05268 [hcp], RK21_05645 [hcp], RK21_00012 [hcp], RK21_01815 [hcp], RK21_01105 [impH], RK21_01434 [impH], RK21_01823 [impH], RK21_01822 [vasG]); RK21_00107 [algA]/RK21_03618 [algA]/RK21_03304 [pslH]
- the complex of RK21_03867 [wspA] + RK21_03866 [wspB]/RK21_03864 [wspD] + RK21_03863 [wspE] -> RK21_03861 [wspR]; RK21_03862 [wspF] (phosphorylation)
- RK21_03862 [wspF] -| RK21_03867 [wspA]
- RK21_05713 [retS] -| RK21_03754 [barA]
- 3',5'-Cyclic diGMP -> RK21_00117 [alg44]
- 3',5'-Cyclic diGMP -| RK21_00726 [flrA]
- RK21_00726 [flrA] =| RK21_00107 [algA]/RK21_03618 [algA]/RK21_03304 [pslH]

Genes
- RK21_05532: methyl-accepting chemotaxis sensory transducer [K02660]
- RK21_05531: CheW protein [K02659]
- RK21_05533: CheA signal transduction histidine kinase [K06596]
- RK21_05534: CheW domain-containing protein [K06598]
- RK21_05530: response regulator receiver protein [K02658]
- RK21_05529: response regulator receiver protein [K02657]
- RK21_05613: ser/threonine protein phosphatase [K03651; EC 3.1.4.53]
- RK21_04593: cAMP-regulatory protein [K10914]
- RK21_00726: Fis family transcriptional regulator [K10941]
- RK21_04599: anthranilate synthase component I [K01657; EC 4.1.3.27]
- RK21_04597: anthranilate synthase component II [K01658; EC 4.1.3.27]
- RK21_03754: chemotaxis protein CheY [K07678; EC 2.7.13.3]
- RK21_05755: integral membrane sensor signal transduction histidine kinase [K20971]
- RK21_05713: sensor histidine kinase [K20972]
- RK21_01003: two component LuxR family transcriptional regulator [K07689]
- RK21_02615: two component LuxR family transcriptional regulator [K07689]
- RK21_05794: carbon storage regulator CsrA [K03563]
- RK21_01318: carbon storage regulator [K03563]
- RK21_00682: carbon storage regulator [K03563]
- RK21_03656: carbon storage regulator [K03563]
- RK21_03518: histidine kinase [K20973; EC 2.7.13.3]
- RK21_00927: sensor histidine kinase [K20974; EC 2.7.13.3]
- RK21_02624: PAS/PAC sensor hybrid histidine kinase [K20975; EC 2.7.13.3]
- RK21_00738: sensor histidine kinase [K20976]
- RK21_00737: chemotaxis protein CheY [K20977]
- RK21_00736: anti-sigma-factor antagonist [K20978]
- RK21_00701: anti-sigma-28 factor FlgM [K02398]
- RK21_00752: flagellar biosynthesis sigma factor [K02405]
- RK21_01817: hypothetical protein [K11890]
- RK21_01112: type VI secretion protein VasK [K11891]
- RK21_01816: membrane protein [K11891]
- RK21_01818: ImcF-like family protein [K11891]
- RK21_01820: type VI secretion protein [K11893]
- RK21_01814: ImpA family type VI secretion-associated protein [K11902]
- RK21_01109: hypothetical protein [K11901]
- RK21_01827: type VI secretion protein [K11901]
- RK21_01108: EvpB family type VI secretion protein [K11900]
- RK21_01826: EvpB family type VI secretion protein [K11900]
- RK21_05268: Hcp1 family type VI secretion system effector [K11903]
- RK21_05645: Hcp1 family type VI secretion system effector [K11903]
- RK21_00012: Hcp1 family type VI secretion system effector [K11903]
- RK21_01815: Hcp1 family type VI secretion system effector [K11903]
- RK21_01105: type VI secretion protein [K11895]
- RK21_01434: type VI secretion protein [K11895]
- RK21_01823: ImpH [K11895]
- RK21_01822: type VI secretion ATPase [K11907]
- RK21_03867: methyl-accepting chemotaxis sensory transducer [K13487]
- RK21_03863: chemotaxis protein CheA [K13490]
- RK21_03866: CheW protein [K13488]
- RK21_03864: CheW protein [K13489]
- RK21_03862: chemotaxis-specific methylesterase [K13491; EC 3.1.1.61]
- RK21_03861: response regulator receiver modulated diguanylate cyclase [K11444; EC 2.7.7.65]
- RK21_00006: diguanylate cyclase [K21021; EC 2.7.7.65]
- RK21_02744: PAS/PAC sensor-containing diguanylate cyclase [K21021; EC 2.7.7.65]
- RK21_01565: diguanylate cyclase/phosphodiesterase [K21023; EC 2.7.7.65]
- RK21_00205: diguanylate cyclase/phosphodiesterase [K21024; EC 3.1.4.52]
- RK21_00107: mannose-1-phosphate guanylyltransferase/mannose-6-phosphate isomerase [K16011; EC 2.7.7.13, 5.3.1.8]
- RK21_03618: mannose-1-phosphate guanylyltransferase [K16011; EC 2.7.7.13, 5.3.1.8]
- RK21_03304: group 1 glycosyl transferase [K21001]
- RK21_00117: type IV pilus assembly PilZ [K19291; EC 2.4.1.33]

Name of this pathway: Biofilm formation - Pseudomonas aeruginosa - Pseudomonas plecoglossicida
KEGG pathway ppj02025
Class: Cellular Processes > Cellular community - prokaryotes

Surface colonization and subsequent biofilm formation and development provide numerous advantages to microorganisms. The main key actors relevant in the regulation of biofilm formation by Pseudomonas aeruginosa include cAMP/Vfr signaling, quorum sensing (QS) systems, Gac/Rsm pathway, and c-di-GMP signaling. cAMP/Vfr signaling regulates the transcription of hundreds of genes encoding diverse virulence factors, including the type 2 secretion system and type 3 secretion system and their associated toxins, type IV pili, and flagella. It is demonstrated that the accumulation of cAMP inhibits the attachment phase of biofilm formation. The QS systems are arranged hierarchically with the las system positively regulating both the rhl and PQS systems. These three QS systems are involved in the regulation of virulence factor production, biofilm maturation, and motility phenotypes. GacS/GacA two-component system is promoting the expression of two small regulatory RNAs, RsmY and RsmZ, which sequester the translational repressor RsmA. Titration of RsmA induces the production of sessile and biofilm determinants, whereas free RsmA leads to a planktonic and more virulent lifestyle. c-di-GMP is a ubiquitous bacterial second messenger. Synthesis and degradation of c-di-GMP is facilitated by diguanylate cyclases (DGC) and phosphodiesterases (PDE). High intracellular levels of c-di-GMP evoke the processes leading to the production of biofilm matrix, while a decrease in its level causes an increase in cell motility and transition into the planktonic forms of growth.
